Pyrimidine catabolism in Bacteroides cellulosilyticus ERR2221262
Subsystem of AGORA2 Bacteroides cellulosilyticus ERR2221262, a genome-scale metabolic model of Bacteroides cellulosilyticus ERR2221262, version 2.01. It holds 11 reactions and 8 genes.

1. DCMP Deaminase, EC 3.5.4.12
   dCMP + H2O + H+ <=> dUMP + Ammonium  (cytosol)
   Genes: ERR2221262.contigs.RAST.CDS.2595

2. 5-Nucleotidase (dUMP), EC 3.1.3.5, 3.1.3.89
   dUMP + H2O => Deoxyuridine + phosphate  (cytosol)
   Genes: (ERR2221262.contigs.RAST.CDS.610 or ERR2221262.contigs.RAST.CDS.5237 or ERR2221262.contigs.RAST.CDS.5238) or ERR2221262.contigs.RAST.CDS.1010

3. Dihydrouracil Dehydrogenase (NADP), EC 1.3.1.2
   5,6-dihydrouracil + NADP+ <=> H+ + NADPH + uracil  (cytosol)
   Genes: ERR2221262.contigs.RAST.CDS.3351

4. Dihydrothymin Dehydrogenase (NADP), EC 1.3.1.2
   5,6-dihydrothymine + NADP+ <=> H+ + NADPH + Thymine  (cytosol)
   Genes: ERR2221262.contigs.RAST.CDS.3351

5. DUTP Diphosphatase, EC 3.6.1.-, 3.6.1.23, 3.6.1.9
   dUTP + H2O => dUMP + H+ + Diphosphate  (cytosol)
   Genes: ERR2221262.contigs.RAST.CDS.4899

6. 5-Nucleotidase (UMP), EC 3.1.3.5
   H2O + UMP => phosphate + Uridine  (cytosol)
   Genes: ERR2221262.contigs.RAST.CDS.5238 or ERR2221262.contigs.RAST.CDS.5237 or ERR2221262.contigs.RAST.CDS.610

7. 5-Nucleotidase (dCMP), EC 3.1.3.5, 3.1.3.89
   dCMP + H2O => Deoxycytidine + phosphate  (cytosol)
   Genes: ERR2221262.contigs.RAST.CDS.5238 or ERR2221262.contigs.RAST.CDS.610 or ERR2221262.contigs.RAST.CDS.5237

8. Deoxycytidine Deaminase, EC 3.5.4.5
   Deoxycytidine + H2O + H+ => Deoxyuridine + Ammonium  (cytosol)
   Genes: ERR2221262.contigs.RAST.CDS.3757

9. 5-Nucleotidase (CMP), EC 3.1.3.5, 3.1.3.91
   CMP + H2O => Cytidine + phosphate  (cytosol)
   Genes: ERR2221262.contigs.RAST.CDS.610 or ERR2221262.contigs.RAST.CDS.5237 or ERR2221262.contigs.RAST.CDS.5238

10. Cytidine Deaminase, EC 3.5.4.5
   Cytidine + H2O + H+ => Ammonium + Uridine  (cytosol)
   Genes: ERR2221262.contigs.RAST.CDS.3757

11. 5-Nucleotidase (dTMP), EC 3.1.3.35, 3.1.3.5, 3.1.3.89
   dTMP + H2O => phosphate + Thymidine  (cytosol)
   Genes: ERR2221262.contigs.RAST.CDS.5238 or ERR2221262.contigs.RAST.CDS.5237 or ERR2221262.contigs.RAST.CDS.610